Organism: Arabidopsis thaliana
Source: MapMan bin assignment (PLAZA 5.0)

Endoribonuclease (9):
- AT1G13730 (Nuclear transport factor 2 (NTF2) family protein with RNA binding (RRM-RBD-RNP motifs) domain-containing protein)
- AT5G43960 (Nuclear transport factor 2 (NTF2) family protein with RNA binding (RRM-RBD-RNP motifs) domain-containing protein)
- AT5G48650 (Nuclear transport factor 2 (NTF2) family protein with RNA binding (RRM-RBD-RNP motifs) domain-containing protein)
- AT5G60980 (Nuclear transport factor 2 (NTF2) family protein with RNA binding (RRM-RBD-RNP motifs) domain-containing protein)
- AT3G25150 (Nuclear transport factor 2 (NTF2) family protein with RNA binding (RRM-RBD-RNP motifs) domain-containing protein)
- AT2G03640 (Nuclear transport factor 2 (NTF2) family protein with RNA binding (RRM-RBD-RNP motifs) domain-containing protein)
- AT1G69250 (Nuclear transport factor 2 (NTF2) family protein with RNA binding (RRM-RBD-RNP motifs) domain-containing protein)
- AT3G07250 (RNA-binding (RRM-RBD-RNP motif) domain nuclear transport factor 2 family protein)
- AT3G55540 (nuclear transport factor 2 (NTF2) family protein)

Regulatory factor (11):
OXS2, CZF1, PEI1, SOM, AT5G44260, AT5G12850, OZF1, OZF2, SZF1, AT5G58620, ATCTH

Regulatory factor (3):
AT3G14100, UBP1A, UBP1B

Regulatory factor (8):
- RBP47B (RNA-binding protein 47B)
- RBP47C' (RNA-binding protein 47C')
- RBP45A (RNA-binding protein 45A)
- ATRBP45C (RNA-binding (RRM/RBD/RNP motifs) family protein)
- RBP47A (RNA-binding protein 47A)
- AT5G19350 (RNA-binding (RRM/RBD/RNP motifs) family protein)
- RBP47C (RNA-binding protein 47C)
- RBP45B (RNA-binding (RRM/RBD/RNP motifs) family protein)

Ribonuclease (2):
Tudor1, Tudor2

MapMan bin: RNA processing > mRNA sequestration
Identifier: 16.8
Parent bin: RNA processing
Child terms with annotated genes: RNA processing > mRNA sequestration > mRNA endoribonuclease (G3BP) (9); RNA processing > mRNA sequestration > mRNA-binding regulatory factor (TZF) (11); RNA processing > mRNA sequestration > mRNA-binding regulatory factor (UBP1) (3); RNA processing > mRNA sequestration > mRNA-binding regulatory factor (RBP45/47) (8); RNA processing > mRNA sequestration > ribonuclease (TSN) (2)
